Organism: Syntrophomonas zehnderi OL-4. Proteins placed by automatic annotation (unreviewed entries).

Sub-pathway: ppGpp from GTP
Step 1 of 2: GTP diphosphokinase (EC 2.7.6.5). Genes: 1520 (A0A0E4GAN4)
  GTP + ATP = guanosine 3'-diphosphate 5'-triphosphate + AMP [RHEA:22088]

Pathway: ppGpp biosynthesis (purine metabolism) in Syntrophomonas zehnderi OL-4.
